A KEGG organism pathway
Organism: Pempheris klunzingeri (Eukaryotes > Animals > Fishes > other Teleostei)
The steps and any description are KEGG's general ones. This genome's genes are matched to them by orthology.
Only part of this genome's gene assignments is listed here.

## Reaction sequence 1
Step 1: L-Ornithine <=> L-Glutamate 5-semialdehyde. L-Ornithine + 2-Oxoglutarate <=> L-Glutamate 5-semialdehyde + L-Glutamate (R00667, EC 2.6.1.13). Catalysed by ornithine--oxo-acid transaminase: oat (139219979).
Step 2: L-Glutamate 5-semialdehyde <=> (S)-1-Pyrroline-5-carboxylate. L-Glutamate 5-semialdehyde <=> (S)-1-Pyrroline-5-carboxylate + H2O (R03314). Non-enzymatic.
Step 3: (S)-1-Pyrroline-5-carboxylate <=> L-Proline. L-Proline + NAD+ <=> (S)-1-Pyrroline-5-carboxylate + NADH + H+ (R01248, EC 1.5.1.2). Catalysed by pyrroline-5-carboxylate reductase: pycr1b (139198679), pycr3 (139202711), pycr1a (139216570). Alternatively: L-Proline + NADP+ <=> (S)-1-Pyrroline-5-carboxylate + NADPH + H+ (R01251, EC 1.5.1.2). Catalysed by pyrroline-5-carboxylate reductase: pycr1b, pycr3, pycr1a.
Step 4: L-Proline => (S)-1-Pyrroline-5-carboxylate. L-Proline + Quinone <=> (S)-1-Pyrroline-5-carboxylate + Hydroquinone (R01253, EC 1.5.5.2). Catalysed by proline dehydrogenase: prodhb (139204468), prodha (139218975).

## Reaction sequence 2
Step 1: L-Arginine <=> Guanidinoacetate. L-Arginine + Glycine <=> L-Ornithine + Guanidinoacetate (R00565, EC 2.1.4.1). Catalysed by glycine amidinotransferase: gatm (139200176).
Step 2: Guanidinoacetate => Creatine. S-Adenosyl-L-methionine + Guanidinoacetate <=> S-Adenosyl-L-homocysteine + Creatine (R01883, EC 2.1.1.2). Catalysed by guanidinoacetate N-methyltransferase: gamt (139203159).
Step 3: Creatine => Phosphocreatine. ATP + Creatine <=> ADP + Phosphocreatine (R01881, EC 2.7.3.2). Catalysed by creatine kinase: 139203408.
Step 4: Phosphocreatine => Creatinine. Phosphocreatine <=> Creatinine + Orthophosphate (R07420). Non-enzymatic.

## Reaction sequence 3
Step 1: L-Arginine => L-Ornithine. L-Arginine + H2O <=> L-Ornithine + Urea (R00551, EC 3.5.3.1). Catalysed by arginase: arg2 (139211584), arg1 (139219465).
Step 2: L-Ornithine => Putrescine. L-Ornithine <=> Putrescine + CO2 (R00670, EC 4.1.1.17). Catalysed by ornithine decarboxylase: odc1 (139212112).

## Reaction sequence 4 (genes listed for only part of it)
Step 1: Putrescine => N-Acetylputrescine. Reaction R01156.
Step 2: N-Acetylputrescine => N4-Acetylaminobutanal. N-Acetylputrescine + H2O + Oxygen <=> N4-Acetylaminobutanal + Ammonia + Hydrogen peroxide (R04025, EC 1.4.3.4). Catalysed by monoamine oxidase: maoa (139208959), 139218807.
Step 3: N4-Acetylaminobutanal => 4-Acetamidobutanoate. N4-Acetylaminobutanal + NAD+ + H2O <=> 4-Acetamidobutanoate + NADH + H+ (R05050, EC 1.2.1.3). Catalysed by aldehyde dehydrogenase (NAD+): 139199687, 139199695, 139204950, aldh3a2b (139212760), aldh16a1 (139217244); aldehyde dehydrogenase family 9 member A1: 139203011, aldh9a1b (139214014); aldehyde dehydrogenase family 7 member A1: aldh7a1 (139203109).
Step 4: 4-Acetamidobutanoate => 4-Aminobutanoate. Reaction R01987.

## Further reactions
* S-Adenosyl-L-methionine => S-Adenosylmethioninamine. S-Adenosyl-L-methionine + H+ <=> S-Adenosylmethioninamine + CO2 (R00178, EC 4.1.1.50). Catalysed by S-adenosylmethionine decarboxylase: amd1 (139217919).
* L-Arginine => N(omega)-Hydroxyarginine. L-Arginine + Oxygen + NADPH + H+ <=> N(omega)-Hydroxyarginine + NADP+ + H2O (R00558, EC 1.14.13.39). Catalysed by nitric-oxide synthase, brain: nos1 (139203395).
* N(omega)-Hydroxyarginine => Nitric oxide. NADPH + 2 N(omega)-Hydroxyarginine + 2 Oxygen + H+ <=> NADP+ + 2 Nitric oxide + 2 L-Citrulline + 2 H2O (R00111, EC 1.14.13.39). Catalysed by nitric-oxide synthase, brain: nos1.
* 4-Guanidinobutanoate <=> 4-Aminobutanoate. 4-Guanidinobutanoate + H2O <=> 4-Aminobutanoate + Urea (R01990, EC 3.5.3.7). Catalysed by taurocyamine/4-guanidinobutanoate/3-guanidinopropanoate hydrolase: agmat (139209873).
* 4-Aminobutanoate => 4-Guanidinobutanoate. L-Arginine + 4-Aminobutanoate <=> L-Ornithine + 4-Guanidinobutanoate (R01989, EC 2.1.4.1). Catalysed by glycine amidinotransferase: gatm.
* 4-Aminobutanoate => Homocarnosine. Homocarnosine + H2O <=> 4-Aminobutanoate + L-Histidine (R01992, EC 3.4.13.18). Catalysed by cytosolic nonspecific dipeptidase: cndp2 (139215648).
* Putrescine => 4-Aminobutyraldehyde. Putrescine + Oxygen + H2O <=> 4-Aminobutyraldehyde + Ammonia + Hydrogen peroxide (R01151, EC 1.4.3.22). Catalysed by diamine oxidase: aoc1 (139220837).
* 4-Aminobutyraldehyde => 4-Aminobutanoate. 4-Aminobutyraldehyde + NADP+ + H2O <=> 4-Aminobutanoate + NADPH + H+ (R01986, EC 1.2.1.3). Catalysed by aldehyde dehydrogenase (NAD+): 139199687, 139199695, 139204950, aldh3a2b, aldh16a1; aldehyde dehydrogenase family 9 member A1: 139203011, aldh9a1b; aldehyde dehydrogenase family 7 member A1: aldh7a1.
* 4-Aminobutyraldehyde => 4-Aminobutanoate. 4-Aminobutyraldehyde + NAD+ + H2O <=> 4-Aminobutanoate + NADH + H+ (R02549, EC 1.2.1.3). Catalysed by aldehyde dehydrogenase (NAD+): 139199687, 139199695, 139204950, aldh3a2b, aldh16a1; aldehyde dehydrogenase family 9 member A1: 139203011, aldh9a1b; aldehyde dehydrogenase family 7 member A1: aldh7a1.
* Putrescine => N-Acetylputrescine. Acetyl-CoA + Putrescine <=> CoA + N-Acetylputrescine (R01154, EC 2.3.1.57). Catalysed by diamine N-acetyltransferase: 139212993, sat2b (139213126), 139221092, sat2a.1 (139222993).
* S-Adenosylmethioninamine + Spermidine => Spermine. S-Adenosylmethioninamine + Spermidine <=> 5'-Methylthioadenosine + Spermine (R02869, EC 2.5.1.22). Catalysed by spermine synthase: sms (139213488).
* L-Proline => Hydroxyproline. L-Proline + 2-Oxoglutarate + Oxygen <=> Hydroxyproline + Succinate + CO2 (R01252, EC 1.14.11.2). Catalysed by prolyl 4-hydroxylase: p4ha3 (139200293), p4ha1b (139210918), 139213229, p4ha1a (139219463).
* L-1-Pyrroline-3-hydroxy-5-carboxylate => Hydroxyproline. Hydroxyproline + NAD+ <=> L-1-Pyrroline-3-hydroxy-5-carboxylate + NADH + H+ (R03291, EC 1.5.1.2). Catalysed by pyrroline-5-carboxylate reductase: pycr1b, pycr3, pycr1a.
* L-1-Pyrroline-3-hydroxy-5-carboxylate => Hydroxyproline. Hydroxyproline + NADP+ <=> L-1-Pyrroline-3-hydroxy-5-carboxylate + NADPH + H+ (R03293, EC 1.5.1.2). Catalysed by pyrroline-5-carboxylate reductase: pycr1b, pycr3, pycr1a.
* L-erythro-4-Hydroxyglutamate => (4R)-4-Hydroxy-2-oxoglutarate. L-erythro-4-Hydroxyglutamate + 2-Oxoglutarate <=> (4R)-4-Hydroxy-2-oxoglutarate + L-Glutamate (R05052, EC 2.6.1.1). Catalysed by aspartate aminotransferase, cytoplasmic: 139198893, got1l1 (139204447), got1 (139210657); aspartate aminotransferase, mitochondrial: 139199174.
* D-Proline => 1-Pyrroline-2-carboxylate. D-Proline + Oxygen <=> 1-Pyrroline-2-carboxylate + Hydrogen peroxide (R02894, EC 1.4.3.3). Catalysed by D-amino-acid oxidase: 139203947.

The pathway described above: Arginine and proline metabolism - Pempheris klunzingeri
KEGG pathway pklu00330
Class: Metabolism > Amino acid metabolism

## Modules complete in this genome
* Polyamine biosynthesis, arginine => ornithine => putrescine (M00134)
* GABA biosynthesis, eukaryotes, putrescine => GABA (M00135)
* Creatine pathway (M00047)
* Proline metabolism (M00972)
